Protoheme biosynthesis in Diaporthe helianthi

Class: Porphyrin-containing compound metabolism. Proteins placed by automatic annotation (unreviewed entries).

Sub-pathway: protoheme from protoporphyrin-IX
Step 1 of 1: protoporphyrin ferrochelatase (EC 4.98.1.1). Genes: DHEL01_v201075 (A0A2P5IDH0)
  heme b + 2 H(+) = protoporphyrin IX + Fe(2+) [RHEA:22584]
